Organism: Musa acuminata
Source: BananaCyc enzyme list, placed on PMN pathways by enzyme name (computationally predicted pathway/genome database)

Steps:
1. geranylgeranyl diphosphate + homogentisate + H+ => diphosphate + 2-methyl-6-geranylgeranyl-1,4-benzoquinol + CO2 (EC 2.5.1.116)
   enzyme: homogentisate geranylgeranyl transferase, encoded by MA10_G03670
2. 2-methyl-6-geranylgeranyl-1,4-benzoquinol => δ-tocotrienol (EC 5.5.1.24)
   enzyme: delta-tocotrienol cyclase, encoded by MA08_G21280
3. S-adenosyl-L-methionine + δ-tocotrienol => S-adenosyl-L-homocysteine + β-tocotrienol + H+ (EC 2.1.1.95)
   enzyme: delta-tocotrienol methyltransferase, encoded by MA10_G18770, MA11_G20030, MA01_G21690, MA08_G08010
4. S-adenosyl-L-methionine + 2-methyl-6-geranylgeranyl-1,4-benzoquinol => S-adenosyl-L-homocysteine + 2,3-dimethyl-6-geranylgeranyl-1,4-benzoquinol + H+ (EC 2.1.1.295)
   enzyme: 2-methyl-6-geranylgeranyl-1,4-benzoquinol methyltransferase, encoded by MA02_G14500, MA04_G35020
   follows step 1
5. 2,3-dimethyl-6-geranylgeranyl-1,4-benzoquinol => γ-tocotrienol (EC 5.5.1.24)
   enzyme: gamma-tocotrienol cyclase, encoded by MA08_G21280
6. S-adenosyl-L-methionine + γ-tocotrienol => S-adenosyl-L-homocysteine + α-tocotrienol + H+ (EC 2.1.1.95)
   enzyme: gamma-tocotrienol methyltransferase, encoded by MA10_G18770, MA11_G20030, MA01_G21690, MA08_G08010

Genes (8): MA10_G03670, MA08_G21280, MA10_G18770, MA11_G20030, MA01_G21690, MA08_G08010, MA02_G14500, MA04_G35020

Pathway name: vitamin E biosynthesis (tocotrienols)

Identifier: PWY-7436
Synonyms: tocotrienol biosynthesis
Pathway class: Quinol and Quinone Biosynthesis; Vitamin Biosynthesis
Linked pathways: geranylgeranyl diphosphate -> geranylgeranyl diphosphate biosynthesis; homogentisate -> L-phenylalanine biosynthesis III (cytosolic, plants) -> 4-hydroxyphenylpyruvate biosynthesis
Evidence in the reference record: experimental
References: PMID 8827691, 23733887, 12897790, 8464850, 21223386, 22763462, 18810749, 17110122, 526275

Summary (from the reference record of this pathway):
The term vitamin E (tocochromenols) is a collective term for the eight forms of tocotrienols and tocopherols, each existing as α, β, γ, and δ species. Structurally tocotrienols and tocopherols differ only in the degree of unsaturation of their side-chain. The tocotrienol chain comprises three trans-double bonds, whereas the tocopherol chain is fully saturated. In addition, the α, β, γ, and δ species of both compound groups vary in the methylation pattern of the chromanol ring [PMID 12897790]. The tocotrienols are mostly found in monocots and a few dicots [PMID 17110122] whereas tocopherols are wider spread in the plant kingdom and dominate in the dicots [PMID 8827691]. Tocotrienols are known as potent antioxidant and because of that have been appreciated for their nutritive value in human food and animal fodder [PMID 8464850]. Moreover, health-promoting assets of tocotrienols such as anticancer properties [PMID 22095072] made this compound group commercially interesting as nutraceuticals. The biosynthetic pathway of tocotrienols (this pathway) only differs in one step from the biosynthesis of tocopherols (see vitamin E biosynthesis (tocopherols)). The first committed step of the pathway catalyzed by the homogentisate geranylgeranyl transferase (HGGT) is characterized by the high acceptance of geranylgeranyl diphosphate over the similar phytyl diphosphate which leads the way into tocopherol biosynthesis [PMID 12897790, 21223386]. All other enzymes after this step, i.e. tocopherol cyclases [PMID 18810749, 23733887] and tocopherol methyltransferases [PMID 22763462] can work with either one of the precursors and produce either tocotrienols, tocopherols or a mixture of both. This could also be demonstrated by introducing barley HGGT to species which do not produce tocotrienols, e.g. Arabidopsis, corn and tobacco. As a result of the transformation the transgenic plants produced predominantly tocotrienols and enhanced the overall production of vitamin E in those species [PMID 12897790, 21223386, 18810749, 526275].
